L-glutamate biosynthesis via GLT pathway in Bursaphelenchus xylophilus

Class: Amino-acid biosynthesis. Proteins placed by automatic annotation (unreviewed entries).

Sub-pathway: L-glutamate from 2-oxoglutarate and L-glutamine (NAD(+) route)
Step 1 of 1: glutamate synthase (NADH) (EC 1.4.1.14). Genes: BXYJ_LOCUS7263 (A0A7I8WHK4)
  2 L-glutamate + NAD(+) = L-glutamine + 2-oxoglutarate + NADH + H(+) [RHEA:13753]
